One subsystem of EMBL GEMs Aliagarivorans marinus DSM 23064, a genome-scale metabolic model of Aliagarivorans marinus DSM 23064: 14 reactions and 1 gene.
The model file names no subsystems; reactions are grouped by the subsystem or pathway that their identifiers have in BiGG, VMH, KEGG or MetaCyc, so a group may be only a fragment of its pathway.

reaction | equation | compartment | EC | gene rule | PMID
DPHAPC100 | CoA + C10:0-Medium-chain length Polyhydroxyalkanoate. => (R)-Hydroxydecanoyl-CoA + Medium-chain length Polyhydroxyalkanoate growing. | cytosol | - | - | -
PHAPC100 | (R)-Hydroxydecanoyl-CoA + Medium-chain length Polyhydroxyalkanoate growing. => CoA + C10:0-Medium-chain length Polyhydroxyalkanoate. | cytosol | - | WP_026970596.1 | -
PHAPC120 | (R)-3-Hydroxydodecanoyl-CoA + Medium-chain length Polyhydroxyalkanoate growing. => CoA + C12:0-Medium-chain length Polyhydroxyalkanoate. | cytosol | - | WP_026970596.1 | -
DPHAPC120 | CoA + C12:0-Medium-chain length Polyhydroxyalkanoate. => (R)-3-Hydroxydodecanoyl-CoA + Medium-chain length Polyhydroxyalkanoate growing. | cytosol | - | - | -
PHAPC121 | (R)-Hydroxydodecanoyl-5-en-CoA + Medium-chain length Polyhydroxyalkanoate growing. => CoA + C12:1-Medium-chain length Polyhydroxyalkanoate. | cytosol | - | WP_026970596.1 | -
DPHAPC121 | CoA + C12:1-Medium-chain length Polyhydroxyalkanoate. => (R)-Hydroxydodecanoyl-5-en-CoA + Medium-chain length Polyhydroxyalkanoate growing. | cytosol | - | - | -
PHAPC140 | (R)-3-hydroxytetradecanoyl-coa + Medium-chain length Polyhydroxyalkanoate growing. => CoA + C14:0-Medium-chain length Polyhydroxyalkanoate. | cytosol | - | WP_026970596.1 | -
DPHAPC140 | CoA + C14:0-Medium-chain length Polyhydroxyalkanoate. => (R)-3-hydroxytetradecanoyl-coa + Medium-chain length Polyhydroxyalkanoate growing. | cytosol | - | - | -
PHAPC141 | (R)-3-hydroxy-cis-myristol-7-eoyl-CoA + Medium-chain length Polyhydroxyalkanoate growing. => CoA + C14:1-Medium-chain length Polyhydroxyalkanoate. | cytosol | - | WP_026970596.1 | -
DPHAPC141 | CoA + C14:1-Medium-chain length Polyhydroxyalkanoate. => (R)-3-hydroxy-cis-myristol-7-eoyl-CoA + Medium-chain length Polyhydroxyalkanoate growing. | cytosol | - | - | -
PHAPC60 | (R)-Hydroxyhexanoyl-CoA + Medium-chain length Polyhydroxyalkanoate growing. => CoA + C6:0-Medium-chain length Polyhydroxyalkanoate | cytosol | - | WP_026970596.1 | -
DPHAPC60 | CoA + C6:0-Medium-chain length Polyhydroxyalkanoate => (R)-Hydroxyhexanoyl-CoA + Medium-chain length Polyhydroxyalkanoate growing. | cytosol | - | - | -
PHAPC80 | (R)-Hydroxyoctanoyl-CoA + Medium-chain length Polyhydroxyalkanoate growing. => CoA + C8:0-Medium-chain length Polyhydroxyalkanoate. | cytosol | - | WP_026970596.1 | -
DPHAPC80 | CoA + C8:0-Medium-chain length Polyhydroxyalkanoate. => (R)-Hydroxyoctanoyl-CoA + Medium-chain length Polyhydroxyalkanoate growing. | cytosol | - | - | -

Subsystem: PHAs Metabolism